One subsystem of phaeogem Pelvetia canaliculata, a genome-scale metabolic model of Pelvetia canaliculata: 4 reactions and 13 genes.

1. L-Arginine amidinohydrolase
   H2O + L-arginine <=> urea + L-ornithine  (cytosol)
   Genes: (P_canaliculata_contig4734_17281_1 and P_canaliculata_contig19851_9951_1) or (P_canaliculata_contig135_4497_1)

2. Ornithine--oxo-glutarate aminotransferase
   L-ornithine + 2-oxoglutarate <=> L-glutamate + L-glutamate-5-semialdehyde  (cytosol)
   Genes: (P_canaliculata_contig34_14491_1 and P_canaliculata_contig938_23384_1) or (P_canaliculata_contig17_8529_1)

3. L-glutamate 5-semialdehyde dehydratase (spontaneous)
   H+ + H2O + (S)-1-pyrroline-5-carboxylate <=> L-glutamate-5-semialdehyde  (cytosol)

4. L-Proline:NAD+ 5-oxidoreductase
   (S)-1-pyrroline-5-carboxylate + NAD(P)H + 2 H+ => L-proline + NAD(P)+  (cytosol)
   Genes: (P_canaliculata_contig45357_16878_1) or (P_canaliculata_contig138224_4909_1) or (P_canaliculata_contig613_19411_1) or (P_canaliculata_contig39268_15621_1) or (P_canaliculata_contig37_15166_1) or (P_canaliculata_contig123_3029_1) or (P_canaliculata_contig108234_1096_1)

Genes: P_canaliculata_contig4734_17281_1, P_canaliculata_contig19851_9951_1, P_canaliculata_contig135_4497_1, P_canaliculata_contig34_14491_1, P_canaliculata_contig938_23384_1, P_canaliculata_contig17_8529_1, P_canaliculata_contig45357_16878_1, P_canaliculata_contig138224_4909_1, P_canaliculata_contig613_19411_1, P_canaliculata_contig39268_15621_1, P_canaliculata_contig37_15166_1, P_canaliculata_contig123_3029_1, P_canaliculata_contig108234_1096_1

Subsystem: L-arginine degradation VI (arginase 2 pathway)